Organism: Pandoraea communis. Proteins placed by automatic annotation (unreviewed entries).

Sub-pathway: acetoacetate from (S)-3-hydroxy-3-methylglutaryl-CoA
Step 1 of 1: hydroxymethylglutaryl-CoA lyase (EC 4.1.3.4). Genes: liuE (PCO31111_00437, A0A5E4RW04)
  (3S)-3-hydroxy-3-methylglutaryl-CoA = acetoacetate + acetyl-CoA [RHEA:24404]

Pathway: (S)-3-hydroxy-3-methylglutaryl-CoA degradation (metabolic intermediate metabolism) in Pandoraea communis.
